Phosphatidylethanolamine biosynthesis in Hyphomicrobium facile

Class: Phospholipid metabolism. Proteins placed by automatic annotation (unreviewed entries).

Sub-pathway: phosphatidylethanolamine from CDP-diacylglycerol
Step 2 of 2: phosphatidylserine decarboxylase (EC 4.1.1.65). Genes: psd (SAMN04488557_2652, A0A1I7NQ19)
  a 1,2-diacyl-sn-glycero-3-phospho-L-serine + H(+) = a 1,2-diacyl-sn-glycero-3-phosphoethanolamine + CO2 [RHEA:20828]
